EMBL GEMs Cellulomonas iranensis NBRC 101100 JCM 18110: Membrane Lipid Metabolism
Organism: Cellulomonas iranensis NBRC 101100 JCM 18110
46 reactions and 8 genes.
The model file names no subsystems; reactions are grouped by the subsystem or pathway that their identifiers have in BiGG, VMH, KEGG or MetaCyc, so a group may be only a fragment of its pathway.

- Flavin adenine dinucleotide oxidized + Octanoyl-CoA (n-C8:0CoA) <-> Flavin adenine dinucleotide reduced + Trans-Oct-2-enoyl-CoA in the cytosol. Acyl-CoA dehydrogenase (octanoyl-CoA) (EC 1.3.99.3), no gene assigned.
- (S)-3-Hydroxyoctanoyl-CoA <-> H2O + Trans-Oct-2-enoyl-CoA in the cytosol. 3-hydroxyacyl-CoA dehydratase (3-hydroxyoctanoyl-CoA) (EC 4.2.1.74), encoded by WP_070320946.1.
- Dodecanoyl-CoA (n-C12:0CoA) + Flavin adenine dinucleotide oxidized -> Trans-Dodec-2-enoyl-CoA + Flavin adenine dinucleotide reduced in the cytosol. Acyl-CoA dehydrogenase (dodecanoyl-CoA) (EC 1.3.99.3), no gene assigned.
- (S)-3-Hydroxydodecanoyl-CoA <-> Trans-Dodec-2-enoyl-CoA + H2O in the cytosol. 3-hydroxyacyl-CoA dehydratase (3-hydroxydodecanoyl-CoA) (EC 4.2.1.74), encoded by WP_070320946.1.
- Tetradecenoyl-CoA (n-C14:1CoA) <-> Trans-Tetradec-2-enoyl-CoA in the cytosol. 3-cis-2-trans-enoyl-CoA isomerase (EC 5.3.3.8), encoded by WP_070318641.1.
- (S)-3-Hydroxytetradecanoyl-CoA <-> H2O + Trans-Tetradec-2-enoyl-CoA in the cytosol. 3-hydroxyacyl-CoA dehydratase (3-hydroxytetradecanoyl-CoA) (EC 4.2.1.74), encoded by WP_070320946.1.
- Hexadecenoyl-CoA (n-C16:1CoA) <-> Trans-Hexadec-2-enoyl-CoA in the cytosol. 3-cis-2-trans-enoyl-CoA isomerase (EC 5.3.3.8), encoded by WP_070318641.1.
- (S)-3-Hydroxyhexadecanoyl-CoA <-> H2O + Trans-Hexadec-2-enoyl-CoA in the cytosol. 3-hydroxyacyl-CoA dehydratase (3-hydroxyhexadecanoyl-CoA) (EC 4.2.1.74), encoded by WP_070320946.1.
- Octadecenoyl-CoA (n-C18:1CoA) <-> Trans-Octadec-2-enoyl-CoA in the cytosol. 3-cis-2-trans-enoyl-CoA isomerase (EC 5.3.3.8), encoded by WP_070318641.1.
- (S)-3-Hydroxyoctadecanoyl-CoA <-> H2O + Trans-Octadec-2-enoyl-CoA in the cytosol. 3-hydroxyacyl-CoA dehydratase (3-hydroxyoctadecanoyl-CoA) (EC 4.2.1.134), encoded by WP_070320946.1.
- 2 Acetyl-CoA <-> Acetoacetyl-CoA + Coenzyme A in the cytosol. Acetyl-CoA C-acetyltransferase (EC 2.3.1.9), encoded by WP_070320901.1 or WP_070320947.1.
- Acetoacetyl-CoA + H+ + Nicotinamide adenine dinucleotide - reduced <-> (S)-3-Hydroxybutanoyl-CoA + Nicotinamide adenine dinucleotide in the cytosol. 3-hydroxyacyl-CoA dehydrogenase (acetoacetyl-CoA) (EC 1.1.1.35), encoded by WP_070320946.1.
- (S)-3-Hydroxybutanoyl-CoA <-> Crotonoyl-CoA + H2O in the cytosol. 3-hydroxyacyl-CoA dehydratase (3-hydroxybutanoyl-CoA) (EC 4.2.1.55), encoded by WP_070320946.1.
- (S)-3-Hydroxybutanoyl-CoA + Nicotinamide adenine dinucleotide -> Acetoacetyl-CoA + H+ + Nicotinamide adenine dinucleotide - reduced in the cytosol. 3-hydroxyacyl-CoA dehydrogenase (acetoacetyl-CoA) (EC 1.1.1.35), encoded by WP_070318641.1 or WP_070320946.1.
- Acetoacetyl-CoA + Coenzyme A -> 2 Acetyl-CoA in the cytosol. 3-ketoacyl-CoA thiolase (EC 2.3.1.9), encoded by WP_070320901.1 or WP_070320947.1.
- Acetyl-CoA + Butanoyl-CoA <-> 3-Oxohexanoyl-CoA + Coenzyme A in the cytosol. Acetyl-CoA C-acyltransferase (butanoyl-CoA) (r) (EC 2.3.1.9), encoded by WP_070320901.1 or WP_070320947.1.
- 3-Oxohexanoyl-CoA + H+ + Nicotinamide adenine dinucleotide - reduced <-> (S)-3-Hydroxyhexanoyl-CoA + Nicotinamide adenine dinucleotide in the cytosol. 3-hydroxyacyl-CoA dehydrogenase (3-oxohexanoyl-CoA) (EC 1.1.1.35), encoded by WP_070320946.1.
- (S)-3-Hydroxyhexanoyl-CoA <-> H2O + Trans-Hex-2-enoyl-CoA in the cytosol. 3-hydroxyacyl-CoA dehydratase (3-hydroxyhexanoyl-CoA) (EC 4.2.1.74), encoded by WP_070320946.1.
- (S)-3-Hydroxyhexanoyl-CoA + Nicotinamide adenine dinucleotide -> 3-Oxohexanoyl-CoA + H+ + Nicotinamide adenine dinucleotide - reduced in the cytosol. 3-hydroxyacyl-CoA dehydrogenase (3-oxohexanoyl-CoA) (EC 1.1.1.35), encoded by WP_070318641.1 or WP_070320946.1.
- Acetyl-CoA + Hexanoyl-CoA (n-C6:0CoA) <-> 3-Oxooctanoyl-CoA + Coenzyme A in the cytosol. Acetyl-CoA C-acyltransferase (hexanoyl-CoA) (r) (EC 2.3.1.9), encoded by WP_070320901.1 or WP_070320947.1.
- 3-Oxooctanoyl-CoA + H+ + Nicotinamide adenine dinucleotide - reduced <-> (S)-3-Hydroxyoctanoyl-CoA + Nicotinamide adenine dinucleotide in the cytosol. 3-hydroxyacyl-CoA dehydrogenase (3-oxooctanoyl-CoA) (EC 1.1.1.35), encoded by WP_070320946.1.
- (S)-3-Hydroxyoctanoyl-CoA + Nicotinamide adenine dinucleotide -> 3-Oxooctanoyl-CoA + H+ + Nicotinamide adenine dinucleotide - reduced in the cytosol. 3-hydroxyacyl-CoA dehydrogenase (3-oxooctanoyl-CoA) (EC 1.1.1.35), encoded by WP_070318641.1 or WP_070320946.1.
- Acetyl-CoA + Octanoyl-CoA (n-C8:0CoA) <-> 3-Oxodecanoyl-CoA + Coenzyme A in the cytosol. Acetyl-CoA C-acyltransferase (octanoyl-CoA) (r) (EC 2.3.1.9), encoded by WP_070320901.1 or WP_070320947.1.
- 3-Oxodecanoyl-CoA + H+ + Nicotinamide adenine dinucleotide - reduced <-> (S)-3-Hydroxydecanoyl-CoA + Nicotinamide adenine dinucleotide in the cytosol. 3-hydroxyacyl-CoA dehydrogenase (3-oxodecanoyl-CoA) (EC 1.1.1.35), encoded by WP_070320946.1.
- (S)-3-Hydroxydecanoyl-CoA <-> Trans-Dec-2-enoyl-CoA + H2O in the cytosol. 3-hydroxyacyl-CoA dehydratase (3-hydroxydecanoyl-CoA) (EC 4.2.1.74), encoded by WP_070320946.1.
- (S)-3-Hydroxydecanoyl-CoA + Nicotinamide adenine dinucleotide -> 3-Oxodecanoyl-CoA + H+ + Nicotinamide adenine dinucleotide - reduced in the cytosol. 3-hydroxyacyl-CoA dehydrogenase (3-oxodecanoyl-CoA) (EC 1.1.1.35), encoded by WP_070318641.1 or WP_070320946.1.
- Acetyl-CoA + Dodecanoyl-CoA (n-C12:0CoA) <-> 3-Oxotetradecanoyl-CoA + Coenzyme A in the cytosol. Acetyl-CoA C-acyltransferase (dodecanoyl-CoA) (r) (EC 2.3.1.9), encoded by WP_070320901.1 or WP_070320947.1.
- 3-Oxotetradecanoyl-CoA + H+ + Nicotinamide adenine dinucleotide - reduced <-> (S)-3-Hydroxytetradecanoyl-CoA + Nicotinamide adenine dinucleotide in the cytosol. 3-hydroxyacyl-CoA dehydrogenase (3-oxotetradecanoyl-CoA) (EC 1.1.1.35), encoded by WP_070320946.1.
- (S)-3-Hydroxytetradecanoyl-CoA + Nicotinamide adenine dinucleotide -> 3-Oxotetradecanoyl-CoA + H+ + Nicotinamide adenine dinucleotide - reduced in the cytosol. 3-hydroxyacyl-CoA dehydrogenase (3-oxotetradecanoyl-CoA) (EC 1.1.1.35), encoded by WP_070318641.1 or WP_070320946.1.
- Acetyl-CoA + Tetradecanoyl-CoA (n-C14:0CoA) <-> 3-Oxohexadecanoyl-CoA + Coenzyme A in the cytosol. Acetyl-CoA C-acyltransferase (tetradecanoyl-CoA) (r) (EC 2.3.1.9), encoded by WP_070320901.1 or WP_070320947.1.
- 3-Oxohexadecanoyl-CoA + H+ + Nicotinamide adenine dinucleotide - reduced <-> (S)-3-Hydroxyhexadecanoyl-CoA + Nicotinamide adenine dinucleotide in the cytosol. 3-hydroxyacyl-CoA dehydrogenase (3-oxohexadecanoyl-CoA) (EC 1.1.1.35), encoded by WP_070320946.1.
- (S)-3-Hydroxyhexadecanoyl-CoA + Nicotinamide adenine dinucleotide -> 3-Oxohexadecanoyl-CoA + H+ + Nicotinamide adenine dinucleotide - reduced in the cytosol. 3-hydroxyacyl-CoA dehydrogenase (3-oxohexadecanoyl-CoA) (EC 1.1.1.35), encoded by WP_070318641.1 or WP_070320946.1.
- 3-Oxooctadecanoyl-CoA + Coenzyme A <-> Acetyl-CoA + Palmitoyl-CoA (n-C16:0CoA) in the cytosol. Acetyl-CoA acyltransferase (hexadecanoyl-CoA), (r), encoded by WP_070320901.1 or WP_070320947.1.
- Acetyl-CoA + ATP + Bicarbonate -> ADP + H+ + Malonyl-CoA + Phosphate in the cytosol. Acetyl-CoA carboxylase (EC 6.4.1.2), no gene assigned.
- Acyl carrier protein + Malonyl-CoA <-> Coenzyme A + Malonyl-[acyl-carrier protein] in the cytosol. Malonyl-CoA-ACP transacylase (EC 2.3.1.86), encoded by WP_070318657.1.
- Acetoacetyl-ACP + 17 H+ + 5 Malonyl-[acyl-carrier protein] + 12 Nicotinamide adenine dinucleotide phosphate - reduced -> 5 Acyl carrier protein + 5 CO2 + 6 H2O + Myristoyl-ACP (n-C14:0ACP) + 12 Nicotinamide adenine dinucleotide phosphate in the cytosol. Fatty acid biosynthesis (n-C14:0), no gene assigned.
- Acyl carrier protein + Acetyl-CoA <-> Acetyl-ACP + Coenzyme A in the cytosol. Acetyl-CoA ACP transacylase (EC 2.3.1.86), encoded by WP_046528619.1 or WP_070319265.1.
- Acetyl-ACP + H+ + Malonyl-[acyl-carrier protein] -> Acyl carrier protein + Acetoacetyl-ACP + CO2 in the cytosol. Beta-ketoacyl-ACP synthase (EC 2.3.1.86), encoded by WP_046528619.1 or WP_070319265.1.
- Acetyl-CoA + H+ + Malonyl-[acyl-carrier protein] -> Acetoacetyl-ACP + CO2 + Coenzyme A in the cytosol. Beta-ketoacyl-ACP synthase (2) (EC 2.3.1.180), encoded by WP_046528619.1 or WP_070319265.1.
- Dodecanoyl-ACP (n-C12:0ACP) + 2 H+ + Malonyl-[acyl-carrier protein] + Nicotinamide adenine dinucleotide phosphate - reduced -> (R)-3-Hydroxytetradecanoyl-[acyl-carrier protein] + Acyl carrier protein + CO2 + Nicotinamide adenine dinucleotide phosphate in the cytosol. 3-hydroxy-myristoyl-ACP synthesis, encoded by WP_046528619.1 and WP_070320900.1.
- H+ + Malonyl-[acyl-carrier protein] -> Acetyl-ACP + CO2 in the cytosol. Malonyl-ACP decarboxylase (EC 4.1.1.87), encoded by WP_046528619.1 or WP_070319265.1.
- 3-Oxododecanoyl-CoA + Coenzyme A -> Acetyl-CoA + Decanoyl-CoA (n-C10:0CoA) in the cytosol. Acetyl-CoA C-acyltransferase (decanoyl-CoA) (r) (EC 2.3.1.9), encoded by WP_070320901.1 or WP_070320947.1.
- 3-Oxododecanoyl-CoA + H+ + Nicotinamide adenine dinucleotide - reduced <-> (S)-3-Hydroxydodecanoyl-CoA + Nicotinamide adenine dinucleotide in the cytosol. 3-hydroxyacyl-CoA dehydrogenase (3-oxododecanoyl-CoA) (EC 1.1.1.35), encoded by WP_070320946.1.
- (S)-3-Hydroxydodecanoyl-CoA + Nicotinamide adenine dinucleotide -> 3-Oxododecanoyl-CoA + H+ + Nicotinamide adenine dinucleotide - reduced in the cytosol. 3-hydroxyacyl-CoA dehydrogenase (3-oxododecanoyl-CoA) (EC 1.1.1.35), encoded by WP_070318641.1 or WP_070320946.1.
- 3-Oxooctadecanoyl-CoA + H+ + Nicotinamide adenine dinucleotide - reduced <-> (S)-3-Hydroxyoctadecanoyl-CoA + Nicotinamide adenine dinucleotide in the cytosol. 3-hydroxyacyl-CoA dehydrogenase (3-oxooctadecanoyl-CoA), peroxisomal (EC 1.1.1.35), encoded by WP_070320946.1.
- (S)-3-Hydroxyoctadecanoyl-CoA + Nicotinamide adenine dinucleotide -> 3-Oxooctadecanoyl-CoA + H+ + Nicotinamide adenine dinucleotide - reduced in the cytosol. 3-hydroxyacyl-CoA dehydrogenase (3-oxooctadecanoyl-CoA) (EC 1.1.1.35), encoded by WP_070318641.1 or WP_070320946.1.

Genes: WP_070320901.1, WP_070320947.1, WP_046528619.1, WP_070319265.1, WP_070318641.1, WP_070320946.1, WP_070320900.1, WP_070318657.1